Carnitine biosynthesis in [Torrubiella] hemipterigena

Class: Amine and polyamine biosynthesis. Proteins placed by automatic annotation (unreviewed entries).

Member: trimethyllysine dioxygenase (EC 1.14.11.8). Genes: VHEMI00986 (A0A0A1SRW3)
  N(6),N(6),N(6)-trimethyl-L-lysine + 2-oxoglutarate + O2 = (3S)-3-hydroxy-N(6),N(6),N(6)-trimethyl-L-lysine + succinate + CO2 [RHEA:14181]
